phaselate biosynthesis in Hypericibacter adhaerens
Subsystem of Hypericibacter-adhaerens (paromita98/RECONSTRUCTION-OF-GENOME-SCALE-METABOLIC-MODEL), a genome-scale metabolic model of Hypericibacter adhaerens. It holds 6 reactions and 5 genes.

1. 4-Coumarate:CoA ligase (AMP-forming) (rxn01182_c0), EC 6.2.1.12
   ATP + CoA + 4-Coumarate => PPi + H+ + AMP + 4-Coumaroyl-CoA  (cytosol)
   Genes: NZ_CP042582_1_5336365_5334329

2. Caffeate:CoA ligase (AMP-forming) (rxn01427_c0), EC 6.2.1.12
   ATP + CoA + Caffeate => PPi + H+ + AMP + Caffeoyl-CoA  (cytosol)
   Genes: NZ_CP042582_1_5336365_5334329

3. Ferulate:CoA ligase (AMP-forming) (rxn01571_c0), EC 6.2.1.34
   ATP + CoA + Ferulate => PPi + H+ + AMP + Feruloyl-CoA  (cytosol)
   Genes: NZ_CP042582_1_1697096_1695576 or NZ_CP042582_1_2028288_2026864 or NZ_CP042582_1_4995537_4996955 or NZ_CP042582_1_5336365_5334329 or NZ_CP042582_1_5761591_5760182

4. Sinapate:CoA ligase (AMP-forming) (rxn01590_c0), EC 6.2.1.12
   ATP + CoA + Sinapate => PPi + H+ + AMP + Sinapoyl-CoA  (cytosol)
   Genes: NZ_CP042582_1_5336365_5334329

5. trans-Cinnamate:CoA ligase (AMP-forming) (rxn01613_c0), EC 6.2.1.12
   ATP + CoA + (E)-Cinnamate => PPi + H+ + AMP + Cinnamoyl-CoA  (cytosol)
   Genes: NZ_CP042582_1_5336365_5334329

6. 4-coumarate:CoA ligase (AMP-forming) (rxn04437_c0), EC 6.2.1.12
   ATP + CoA + 5-Hydroxyferulate => PPi + AMP + 5-Hydroxyferuloyl-CoA  (cytosol)
   Genes: NZ_CP042582_1_5336365_5334329